Organism: Roseicyclus persicicus. Proteins placed by automatic annotation (unreviewed entries).

Member. Genes: hypF (HCU73_15410, A0A7X6H399)
  C-terminal L-cysteinyl-[HypE protein] + carbamoyl phosphate + ATP + H2O = C-terminal S-carboxamide-L-cysteinyl-[HypE protein] + AMP + phosphate + diphosphate + H(+) [RHEA:55636]

Pathway: [NiFe] hydrogenase maturation (protein modification) in Roseicyclus persicicus.
